Multi-process regulation > G-protein-dependent signalling > heterotrimeric G-protein complex > canonical component alpha (GPA)
Davidia involucrata, MapMan bin assignment (PLAZA 5.0)

Identifier: 27.9.2.1
Parent bin: Multi-process regulation > G-protein-dependent signalling > heterotrimeric G-protein complex

Genes assigned to this bin (1):
- Dinv22946
